Purine biosynthesis in Aromatoleum aromaticum EbN1

Genome GCF_000025965.1 (Betaproteobacteria); 16 of 20 orthologous groups present.

- PurF, Glutamine phosphoribosylpyrophosphate amidotransferase (COG0034; EC 2.4.2.14): EBN1_RS13485 (WP_011238513.1, 508 aa)
  5-phospho-beta-D-ribosylamine + L-glutamate + diphosphate = 5-phospho-alpha-D-ribose 1-diphosphate + L-glutamine + H2O
- PurD, Phosphoribosylamine-glycine ligase (COG0151; EC 6.3.4.13): EBN1_RS03150 (WP_011236460.1, 429 aa)
  5-phospho-beta-D-ribosylamine + glycine + ATP = N(1)-(5-phospho-beta-D-ribosyl)glycinamide + ADP + phosphate + H(+)
- PurN, Folate-dependent phosphoribosylglycinamide formyltransferase (COG0299; EC 2.1.2.2): EBN1_RS01750 (WP_011236197.1, 227 aa)
  N(1)-(5-phospho-beta-D-ribosyl)glycinamide + (6R)-10-formyltetrahydrofolate = N(2)-formyl-N(1)-(5-phospho-beta-D-ribosyl)glycinamide + (6S)-5,6,7,8-tetrahydrofolate + H(+)
- PurU, Formyltetrahydrofolate hydrolase (COG0788; EC 3.5.1.10): EBN1_RS09710 (WP_011237776.1, 291 aa)
  (6R)-10-formyltetrahydrofolate + H2O = (6S)-5,6,7,8-tetrahydrofolate + formate + H(+)
- PurL1, Phosphoribosylformylglycinamidine (FGAM) synthase, synthetase domain (COG0046; EC 6.3.5.3): EBN1_RS17435 (WP_011239293.1, 1310 aa)
  N(2)-formyl-N(1)-(5-phospho-beta-D-ribosyl)glycinamide + L-glutamine + ATP + H2O = 2-formamido-N(1)-(5-O-phospho-beta-D-ribosyl)acetamidine + L-glutamate + ADP + phosphate + H(+)
- PurL2, Phosphoribosylformylglycinamidine (FGAM) synthase, glutamine amidotransferase domain (COG0047; EC 6.3.5.3): EBN1_RS17435 (WP_011239293.1, 1310 aa)
  N(2)-formyl-N(1)-(5-phospho-beta-D-ribosyl)glycinamide + L-glutamine + ATP + H2O = 2-formamido-N(1)-(5-O-phospho-beta-D-ribosyl)acetamidine + L-glutamate + ADP + phosphate + H(+)
- PurM, Phosphoribosylaminoimidazole (AIR) synthetase (COG0150; EC 6.3.3.1): EBN1_RS19985 (WP_011239799.1, 348 aa)
  2-formamido-N(1)-(5-O-phospho-beta-D-ribosyl)acetamidine + ATP = 5-amino-1-(5-phospho-beta-D-ribosyl)imidazole + ADP + phosphate + H(+)
- PurK, Phosphoribosylaminoimidazole carboxylase (NCAIR synthetase) (COG0026; EC 6.3.4.18): EBN1_RS00345 (WP_011235925.1, 386 aa)
  5-amino-1-(5-phospho-beta-D-ribosyl)imidazole + hydrogencarbonate + ATP = 5-carboxyamino-1-(5-phospho-D-ribosyl)imidazole + ADP + phosphate + 2 H(+)
- PurE, Phosphoribosylcarboxyaminoimidazole (NCAIR) mutase (COG0041; EC 5.4.99.18): EBN1_RS00350 (WP_011235926.1, 164 aa)
  5-carboxyamino-1-(5-phospho-D-ribosyl)imidazole + H(+) = 5-amino-1-(5-phospho-D-ribosyl)imidazole-4-carboxylate
- PurC, Phosphoribosylaminoimidazole-succinocarboxamide (SAICAR) synthase (COG0152; EC 6.3.2.6): EBN1_RS03060 (WP_011236444.1, 311 aa)
  5-amino-1-(5-phospho-D-ribosyl)imidazole-4-carboxylate + L-aspartate + ATP = (2S)-2-[5-amino-1-(5-phospho-beta-D-ribosyl)imidazole-4-carboxamido]succinate + ADP + phosphate + 2 H(+)
- PurB, Adenylosuccinate lyase (COG0015; EC 4.3.2.2): EBN1_RS04000 (WP_011236624.1, 455 aa)
  (1) N(6)-(1,2-dicarboxyethyl)-AMP = fumarate + AMP. (2) (2S)-2-[5-amino-1-(5-phospho-beta-D-ribosyl)imidazole-4-carboxamido]succinate = 5-amino-1-(5-phospho-beta-D-ribosyl)imidazole-4-carboxamide + fumarate
- PurH, Phosphoribosylaminoimidazolecarboxamide formyltransferase (AICAR transformylase) (COG0138; EC 2.1.2.3): EBN1_RS03145 (WP_011236459.1, 531 aa)
  (6R)-10-formyltetrahydrofolate + 5-amino-1-(5-phospho-beta-D-ribosyl)imidazole-4-carboxamide = 5-formamido-1-(5-phospho-D-ribosyl)imidazole-4-carboxamide + (6S)-5,6,7,8-tetrahydrofolate
- PurA, Adenylosuccinate synthase (COG0104; EC 6.3.4.4): EBN1_RS03445 (WP_011236515.1, 436 aa)
  IMP + L-aspartate + GTP = N(6)-(1,2-dicarboxyethyl)-AMP + GDP + phosphate + 2 H(+)
- GuaB, IMP dehydrogenase/GMP reductase (COG0516; EC 1.1.1.205): EBN1_RS18815 (WP_011239571.1, 486 aa)
  IMP + NAD(+) + H2O = XMP + NADH + H(+)
- GuaA1, GMP synthase, glutamine amidotransferase domain (COG0518; EC 6.3.5.2): EBN1_RS18810 (WP_011239570.1, 521 aa)
  XMP + L-glutamine + ATP + H2O = GMP + L-glutamate + AMP + diphosphate + 2 H(+)
- GuaA2, GMP synthase, PP-ATPase domain/subunit (COG0519; EC 6.3.5.2): EBN1_RS18810 (WP_011239570.1, 521 aa)
  XMP + L-glutamine + ATP + H2O = GMP + L-glutamate + AMP + diphosphate + 2 H(+)
Not found in this genome: PurT (COG0027), PurS (COG1828), PurP (COG1759), PurO (COG3363)
